DTDP-L-rhamnose biosynthesis in Neptunicella marina

Class: Carbohydrate biosynthesis. Proteins placed by automatic annotation (unreviewed entries).

Member: dTDP-4-dehydrorhamnose 3,5-epimerase (EC 5.1.3.13). Genes: rfbC (H8B19_03625, A0A8J6ISK9)
  dTDP-4-dehydro-6-deoxy-alpha-D-glucose = dTDP-4-dehydro-beta-L-rhamnose [RHEA:16969]
Member: dTDP-4-dehydrorhamnose reductase (EC 1.1.1.133). Genes: rfbD (H8B19_03620, A0A8J6IST5)
  dTDP-beta-L-rhamnose + NADP(+) = dTDP-4-dehydro-beta-L-rhamnose + NADPH + H(+) [RHEA:21796]
